Pathway: Base excision repair - Buchnera aphidicola F009 (Myzus persicae)
KEGG pathway bapf03410
Organism: Buchnera aphidicola F009 (Myzus persicae) (Prokaryotes > Bacteria > Enterobacteria > Buchnera)
Derived from the reference map by orthology, which does not show that the pathway is active here.
Class: Genetic Information Processing > Replication and repair

Genes:
nfo (BUMPF009_CDS00458): Nfo [K01151; EC 3.1.21.2]
lig (BUMPF009_CDS00523): Lig [K01972; EC 6.5.1.2]
muty (BUMPF009_CDS00051): Muty [K03575; EC 3.2.2.31]
ung (BUMPF009_CDS00412): Ung [K03648; EC 3.2.2.27]
nth (BUMPF009_CDS00477): Nth [K10773; EC 3.2.2.-, 4.2.99.18]
